Organism: Salix dunnii. Proteins placed by automatic annotation (unreviewed entries).

Other members. Genes: SADUNF_Sadunf05G0132800 (A0A835MZE6), SADUNF_Sadunf02G0065400 (A0A835TFS9)

Pathway: FMN biosynthesis (cofactor biosynthesis) in Salix dunnii.
